Organism: Dioscorea dumetorum
Source: MapMan bin assignment (PLAZA 5.0)

Genes assigned to this bin (1):
- DDU693G0466

MapMan bin: Nucleotide metabolism > purines > GMP biosynthesis > AMP deaminase activities > N6-methylated-AMP deaminase (MAPDA/ADAL)
Identifier: 6.1.2.1.2
Parent bin: Nucleotide metabolism > purines > GMP biosynthesis > AMP deaminase activities
